# Glycine, serine and threonine metabolism - Cetobacterium somerae
KEGG pathway csom00260
Organism: Cetobacterium somerae (Prokaryotes > Bacteria > Fusobacteriota > Cetobacterium)
Projected from a reference pathway through KEGG orthologs, so not all of it need apply to this organism.
Class: Metabolism > Amino acid metabolism

## Reactions
L-Aspartate => 4-Phospho-L-aspartate. ATP + L-Aspartate <=> ADP + 4-Phospho-L-aspartate (R00480, EC 2.7.2.4). Catalysed by aspartate kinase: MKD34_05600, MKD34_08620.
4-Phospho-L-aspartate => L-Aspartate 4-semialdehyde. L-Aspartate 4-semialdehyde + Orthophosphate + NADP+ <=> 4-Phospho-L-aspartate + NADPH + H+ (R02291, EC 1.2.1.11). Catalysed by aspartate-semialdehyde dehydrogenase: MKD34_05595.
Glycine <=> L-Serine. 5,10-Methylenetetrahydrofolate + Glycine + H2O <=> Tetrahydrofolate + L-Serine (R00945, EC 2.1.2.1). Catalysed by glycine hydroxymethyltransferase: MKD34_11230.
L-Serine => Pyruvate. L-Serine <=> Pyruvate + Ammonia (R00220, EC 4.3.1.17, 4.3.1.19). Catalysed by L-serine dehydratase: MKD34_08700; threonine dehydratase: ilvA (MKD34_05845).
L-Threonine <=> Glycine. L-Threonine <=> Glycine + Acetaldehyde (R00751, EC 4.1.2.48). Catalysed by threonine aldolase: MKD34_02945.
Glycine <=> L-Allothreonine. L-Allothreonine <=> Glycine + Acetaldehyde (R06171, EC 4.1.2.48). Catalysed by threonine aldolase: MKD34_02945.
L-Threonine => 2-Oxobutanoate. L-Threonine <=> 2-Oxobutanoate + Ammonia (R00996, EC 4.3.1.19). Catalysed by threonine dehydratase: ilvA.
L-Serine => Phosphatidylserine. CDP-diacylglycerol + L-Serine <=> CMP + Phosphatidylserine (R01800, EC 2.7.8.8). Catalysed by CDP-diacylglycerol---serine O-phosphatidyltransferase: pssA (MKD34_05415).
D-Glycerate => 2-Phospho-D-glycerate. D-Glycerate + ATP <=> 2-Phospho-D-glycerate + ADP (R08572, EC 2.7.1.165). Catalysed by glycerate 2-kinase: MKD34_07250.
2-Phospho-D-glycerate <=> 3-Phospho-D-glycerate (R01518, EC 5.4.2.12). Catalysed by 2,3-bisphosphoglycerate-independent phosphoglycerate mutase: gpmI (MKD34_01865).
